Chromatin organisation > nucleosome remodeling > SWR1 chromatin remodeling complex > helicase component RVB
Olea europaea, MapMan bin assignment (PLAZA 5.0)

Identifier: 12.4.4.5
Parent bin: Chromatin organisation > nucleosome remodeling > SWR1 chromatin remodeling complex

Genes assigned to this bin (4):
- Oeu001267.3
- Oeu011981.1
- Oeu030180.1
- Oeu032428.1
